Pathway: Pyrimidine metabolism - Rhizobium hidalgonense
KEGG pathway rhid00240
Organism: Rhizobium hidalgonense (Prokaryotes > Bacteria > Alphaproteobacteria > Rhizobium)
The steps and any description are KEGG's general ones. This genome's genes are matched to them by orthology.
Class: Metabolism > Nucleotide metabolism

Pyrimidine degradation, uracil => beta-alanine, thymine => 3-aminoisobutanoate (module M00046, complete in this genome)
1. Uracil <=> 5,6-Dihydrouracil. 5,6-Dihydrouracil + NAD+ <=> Uracil + NADH + H+ (R00977, EC 1.3.1.1). Catalysed by dihydropyrimidine dehydrogenase (NAD+) subunit PreT: FFM81_004715; dihydropyrimidine dehydrogenase (NAD+) subunit PreA: preA (FFM81_004710).
2. 5,6-Dihydrouracil <=> 3-Ureidopropionate. 5,6-Dihydrouracil + H2O <=> 3-Ureidopropionate (R02269, EC 3.5.2.2). Catalysed by dihydropyrimidinase: hydA (FFM81_004645).
3. 3-Ureidopropionate => beta-Alanine. 3-Ureidopropionate + H2O <=> beta-Alanine + CO2 + Ammonia (R00905, EC 3.5.1.6). Catalysed by beta-ureidopropionase / N-carbamoyl-L-amino-acid hydrolase: FFM81_019325, FFM81_016130, FFM81_004655.
4. New starting compound: Thymine <=> (R)-5,6-Dihydrothymine. (R)-5,6-Dihydrothymine + NAD+ <=> Thymine + NADH + H+ (R11026, EC 1.3.1.1). Catalysed by dihydropyrimidine dehydrogenase (NAD+) subunit PreT: FFM81_004715; dihydropyrimidine dehydrogenase (NAD+) subunit PreA: preA.
5. (R)-5,6-Dihydrothymine <=> (R)-3-Ureidoisobutyrate. (R)-5,6-Dihydrothymine + H2O <=> (R)-3-Ureidoisobutyrate (R03055, EC 3.5.2.2). Catalysed by dihydropyrimidinase: hydA.
6. (R)-3-Ureidoisobutyrate => (R)-3-Amino-2-methylpropanoate. (R)-3-Ureidoisobutyrate + H2O <=> (R)-3-Amino-2-methylpropanoate + CO2 + Ammonia (R04666, EC 3.5.1.6). Catalysed by beta-ureidopropionase / N-carbamoyl-L-amino-acid hydrolase: FFM81_019325, FFM81_016130, FFM81_004655.

Pyrimidine deoxyribonucleotide biosynthesis, UDP => dTTP (module M00938, complete in this genome)
1. UDP => dUDP. dUDP + Thioredoxin disulfide + H2O <=> Thioredoxin + UDP (R02018, EC 1.17.4.1). Catalysed by ribonucleoside-diphosphate reductase alpha chain: nrdE (FFM81_002375), FFM81_012315; ribonucleoside-diphosphate reductase beta chain: nrdF (FFM81_002380).
2. dUDP <=> dUTP. ATP + dUDP <=> ADP + dUTP (R02331, EC 2.7.4.6). Catalysed by nucleoside-diphosphate kinase: ndk (FFM81_013740).
3. dUTP => dUMP. dUTP + H2O <=> dUMP + Diphosphate (R02100, EC 3.6.1.23). Catalysed by dUTP diphosphatase: dut (FFM81_019405).
4. dUMP => dTMP. dUMP + 5,10-Methylenetetrahydrofolate <=> Dihydrofolate + dTMP (R02101, EC 2.1.1.45). Catalysed by thymidylate synthase: FFM81_007165.
5. dTMP => dTDP. ATP + dTMP <=> ADP + dTDP (R02094, EC 2.7.4.9). Catalysed by dTMP kinase: FFM81_010565.
6. dTDP <=> dTTP. ATP + dTDP <=> ADP + dTTP (R02093, EC 2.7.4.6). Catalysed by nucleoside-diphosphate kinase: ndk.

Pyrimidine ribonucleotide biosynthesis, UMP => UDP/UTP,CDP/CTP (module M00052, complete in this genome)
1. UMP <=> UDP. ATP + UMP <=> ADP + UDP (R00158, EC 2.7.4.22). Catalysed by uridylate kinase: FFM81_011440.
2. UDP <=> UTP. ATP + UDP <=> ADP + UTP (R00156, EC 2.7.4.6). Catalysed by nucleoside-diphosphate kinase: ndk.
3. UTP => CTP. ATP + UTP + Ammonia <=> ADP + Orthophosphate + CTP (R00571, EC 6.3.4.2). Catalysed by CTP synthase: FFM81_010430. Alternatively: ATP + UTP + L-Glutamine + H2O <=> ADP + Orthophosphate + CTP + L-Glutamate (R00573, EC 6.3.4.2). Catalysed by CTP synthase: FFM81_010430.
4. CTP <=> CDP. ATP + CDP <=> ADP + CTP (R00570, EC 2.7.4.6). Catalysed by nucleoside-diphosphate kinase: ndk.

Deoxyribonucleotide biosynthesis, ADP/GDP/CDP/UDP => dATP/dGTP/dCTP/dUTP (module M00053, complete in this genome)
1. ADP => dADP. dADP + Thioredoxin disulfide + H2O <=> Thioredoxin + ADP (R02017, EC 1.17.4.1). Catalysed by ribonucleoside-diphosphate reductase alpha chain: nrdE, FFM81_012315; ribonucleoside-diphosphate reductase beta chain: nrdF.
2. dADP => dATP. ATP + dADP <=> ADP + dATP (R01137, EC 2.7.4.6). Catalysed by nucleoside-diphosphate kinase: ndk.
3. New starting compound: GDP => dGDP. dGDP + Thioredoxin disulfide + H2O <=> GDP + Thioredoxin (R02019, EC 1.17.4.1). Catalysed by ribonucleoside-diphosphate reductase alpha chain: nrdE, FFM81_012315; ribonucleoside-diphosphate reductase beta chain: nrdF.
4. dGDP => dGTP. ATP + dGDP <=> ADP + dGTP (R01857, EC 2.7.4.6). Catalysed by nucleoside-diphosphate kinase: ndk.
5. New starting compound: CDP => dCDP. dCDP + Thioredoxin disulfide + H2O <=> Thioredoxin + CDP (R02024, EC 1.17.4.1). Catalysed by ribonucleoside-diphosphate reductase alpha chain: nrdE, FFM81_012315; ribonucleoside-diphosphate reductase beta chain: nrdF.
6. dCDP <=> dCTP. ATP + dCDP <=> ADP + dCTP (R02326, EC 2.7.4.6). Catalysed by nucleoside-diphosphate kinase: ndk.
7. New starting compound: UDP => dUDP. Reaction R02018 (nrdE, FFM81_012315, nrdF), as in step 1 of module M00938.
8. dUDP <=> dUTP. Reaction R02331 (ndk), as in step 2 of module M00938.

De novo pyrimidine biosynthesis, glutamine (+ PRPP) => UMP (module M00051, partly present)
1. L-Glutamine => Carbamoyl phosphate. 2 ATP + L-Glutamine + HCO3- + H2O <=> 2 ADP + Orthophosphate + L-Glutamate + Carbamoyl phosphate (R00575, EC 6.3.5.5). Catalysed by carbamoyl-phosphate synthase large subunit: carB (FFM81_006290); carbamoyl-phosphate synthase small subunit: carA (FFM81_006325).
2. Carbamoyl phosphate => N-Carbamoyl-L-aspartate. Carbamoyl phosphate + L-Aspartate <=> Orthophosphate + N-Carbamoyl-L-aspartate (R01397, EC 2.1.3.2). Catalysed by aspartate carbamoyltransferase catalytic subunit: FFM81_012910.
3. N-Carbamoyl-L-aspartate <=> (S)-Dihydroorotate. (S)-Dihydroorotate + H2O <=> N-Carbamoyl-L-aspartate (R01993, EC 3.5.2.3). Catalysed by dihydroorotase: pyrC (FFM81_018650), FFM81_012915, FFM81_029180.
4. (S)-Dihydroorotate <=> Orotate. (S)-Dihydroorotate + Quinone <=> Orotate + Hydroquinone (R01868, EC 1.3.5.2). Catalysed by dihydroorotate dehydrogenase: FFM81_018285.
5. Orotate + 5-Phospho-alpha-D-ribose 1-diphosphate <=> Orotidine 5'-phosphate. Orotidine 5'-phosphate + Diphosphate <=> Orotate + 5-Phospho-alpha-D-ribose 1-diphosphate (R01870, EC 2.4.2.10). Catalysed by orotate phosphoribosyltransferase: FFM81_018615.
6. Orotidine 5'-phosphate => UMP. Orotidine 5'-phosphate <=> UMP + CO2 (R00965, EC 4.1.1.23). Catalysed by orotidine-5'-phosphate decarboxylase: pyrF (FFM81_019510).

Further reactions
Uracil => UMP. UMP + Diphosphate <=> Uracil + 5-Phospho-alpha-D-ribose 1-diphosphate (R00966, EC 2.4.2.9). Catalysed by uracil phosphoribosyltransferase: upp (FFM81_020105).
UMP => Uridine. UMP + H2O <=> Uridine + Orthophosphate (R00963, EC 3.1.3.5). Catalysed by 5'/3'-nucleotidase: surE (FFM81_011910); 5'-nucleotidase / UDP-sugar diphosphatase: FFM81_003210.
Uracil <=> Pseudouridine 5'-phosphate. Uracil + D-Ribose 5-phosphate <=> Pseudouridine 5'-phosphate + H2O (R01055, EC 4.2.1.70). Catalysed by pseudouridylate synthase: FFM81_009685.
dUMP => dUDP. ATP + dUMP <=> ADP + dUDP (R02098, EC 2.7.4.9). Catalysed by dTMP kinase: FFM81_010565.
dUMP => Deoxyuridine. dUMP + H2O <=> Deoxyuridine + Orthophosphate (R02102, EC 3.1.3.5, 3.1.3.89). Catalysed by 5'/3'-nucleotidase: surE; 5'-nucleotidase: FFM81_014065; 5'-nucleotidase / UDP-sugar diphosphatase: FFM81_003210.
Deoxyuridine => dUMP. ATP + Deoxyuridine <=> ADP + dUMP (R02099, EC 2.7.1.21). Catalysed by thymidine kinase: FFM81_005730.
Deoxyuridine <=> Uracil. Deoxyuridine + Orthophosphate <=> Uracil + 2-Deoxy-D-ribose 1-phosphate (R02484, EC 2.4.2.4). Catalysed by thymidine phosphorylase: deoA (FFM81_020115).
dTMP => Thymidine. dTMP + H2O <=> Thymidine + Orthophosphate (R01569, EC 3.1.3.5, 3.1.3.89). Catalysed by 5'/3'-nucleotidase: surE; 5'-nucleotidase: FFM81_014065; 5'-nucleotidase / UDP-sugar diphosphatase: FFM81_003210.
Thymidine => dTMP. ATP + Thymidine <=> ADP + dTMP (R01567, EC 2.7.1.21). Catalysed by thymidine kinase: FFM81_005730.
Thymidine <=> Thymine + 2-Deoxy-D-ribose 1-phosphate. Thymidine + Orthophosphate <=> Thymine + 2-Deoxy-D-ribose 1-phosphate (R01570, EC 2.4.2.4). Catalysed by thymidine phosphorylase: deoA.
dTTP => dTMP. dTTP + H2O <=> dTMP + Diphosphate (R11323, EC 3.6.1.9, 3.6.1.-). Catalysed by nucleoside triphosphate diphosphatase: mazG (FFM81_011240); nucleoside triphosphate pyrophosphatase: FFM81_021120, FFM81_018035.
UTP => UMP. UTP + H2O <=> UMP + Diphosphate (R00662, EC 3.6.1.9, 3.6.1.-). Catalysed by nucleoside triphosphate diphosphatase: mazG; nucleoside triphosphate pyrophosphatase: FFM81_021120, FFM81_018035.
CTP => CMP. CTP + H2O <=> CMP + Diphosphate (R00515, EC 3.6.1.9, 3.6.1.-). Catalysed by nucleoside triphosphate diphosphatase: mazG; nucleoside triphosphate pyrophosphatase: FFM81_021120, FFM81_018035.
Cytosine => Uracil. Cytosine + H2O <=> Uracil + Ammonia (R00974, EC 3.5.4.1). Catalysed by cytosine/creatinine deaminase: FFM81_021460, FFM81_025430.
CMP => Cytidine. CMP + H2O <=> Cytidine + Orthophosphate (R00511, EC 3.1.3.5). Catalysed by 5'/3'-nucleotidase: surE; 5'-nucleotidase / UDP-sugar diphosphatase: FFM81_003210.
CMP <=> CDP. ATP + CMP <=> ADP + CDP (R00512, EC 2.7.4.25). Catalysed by CMP/dCMP kinase: FFM81_020610.
dCMP => Deoxycytidine. dCMP + H2O <=> Deoxycytidine + Orthophosphate (R01664, EC 3.1.3.5, 3.1.3.89). Catalysed by 5'/3'-nucleotidase: surE; 5'-nucleotidase: FFM81_014065; 5'-nucleotidase / UDP-sugar diphosphatase: FFM81_003210.
dCMP <=> dCDP. ATP + dCMP <=> ADP + dCDP (R01665, EC 2.7.4.25). Catalysed by CMP/dCMP kinase: FFM81_020610.
2'-Deoxy-5-hydroxymethylcytidine-5'-diphosphate => 2'-Deoxy-5-hydroxymethylcytidine-5'-triphosphate. 2'-Deoxy-5-hydroxymethylcytidine-5'-diphosphate + ATP <=> 2'-Deoxy-5-hydroxymethylcytidine-5'-triphosphate + ADP (R00139, EC 2.7.4.6). Catalysed by nucleoside-diphosphate kinase: ndk.
Deoxycytidine => Deoxyuridine. Deoxycytidine + H2O <=> Deoxyuridine + Ammonia (R02485, EC 3.5.4.5). Catalysed by cytidine deaminase: FFM81_020130.
dCTP => dUTP. dCTP + H2O <=> dUTP + Ammonia (R02325, EC 3.5.4.13). Catalysed by dCTP deaminase: FFM81_018385.
Cytidine => Uridine. Cytidine + H2O <=> Uridine + Ammonia (R01878, EC 3.5.4.5). Catalysed by cytidine deaminase: FFM81_020130.
5-Methylcytosine => Thymine. 5-Methylcytosine + H2O <=> Thymine + Ammonia (R01411, EC 3.5.4.1). Catalysed by cytosine/creatinine deaminase: FFM81_021460, FFM81_025430.
2',3'-Cyclic UMP => 3'-UMP. 2',3'-Cyclic UMP + H2O <=> 3'-UMP (R03538, EC 3.1.4.16). Catalysed by 2',3'-cyclic-nucleotide 2'-phosphodiesterase / 3'-nucleotidase: FFM81_012235; 2',3'-cyclic-nucleotide 2'-phosphodiesterase: FFM81_003615.
3'-UMP => Uridine. 3'-UMP + H2O <=> Uridine + Orthophosphate (R01877, EC 3.1.3.6). Catalysed by 2',3'-cyclic-nucleotide 2'-phosphodiesterase / 3'-nucleotidase: FFM81_012235; 5'/3'-nucleotidase: surE.
2',3'-Cyclic CMP => 3'-CMP. 2',3'-Cyclic CMP + H2O <=> 3'-CMP (R03929, EC 3.1.4.16). Catalysed by 2',3'-cyclic-nucleotide 2'-phosphodiesterase / 3'-nucleotidase: FFM81_012235; 2',3'-cyclic-nucleotide 2'-phosphodiesterase: FFM81_003615.
3'-CMP => Cytidine. 3'-CMP + H2O <=> Cytidine + Orthophosphate (R02370, EC 3.1.3.6). Catalysed by 2',3'-cyclic-nucleotide 2'-phosphodiesterase / 3'-nucleotidase: FFM81_012235; 5'/3'-nucleotidase: surE.

Modules complete in this genome
Pyrimidine degradation, uracil => beta-alanine, thymine => 3-aminoisobutanoate (M00046)
Pyrimidine ribonucleotide biosynthesis, UMP => UDP/UTP,CDP/CTP (M00052)
Deoxyribonucleotide biosynthesis, ADP/GDP/CDP/UDP => dATP/dGTP/dCTP/dUTP (M00053)
Pyrimidine deoxyribonucleotide biosynthesis, UDP => dTTP (M00938)
